Hexose metabolism in Chitinophaga terrae (ex Kim and Jung 2007)

Class: Carbohydrate metabolism. Proteins placed by automatic annotation (unreviewed entries).

Member: aldose 1-epimerase (EC 5.1.3.3). Genes: SAMN05660909_00998 (A0A1H3YXC2)
  alpha-D-glucose = beta-D-glucose [RHEA:10264]
